Chloroalkane and chloroalkene degradation - Aeromonas simiae
KEGG pathway asim00625
Organism: Aeromonas simiae (Prokaryotes > Bacteria > other Gammaproteobacteria > Aeromonas)
The steps and any description are KEGG's general ones. This genome's genes are matched to them by orthology.
Class: Metabolism > Xenobiotics biodegradation and metabolism

Reactions:
- trans-3-Chloro-2-propene-1-ol => trans-3-Chloroallyl aldehyde. trans-3-Chloro-2-propene-1-ol + NAD+ <=> trans-3-Chloroallyl aldehyde + NADH + H+ (R05233, EC 1.1.1.1). Catalysed by S-(hydroxymethyl)glutathione dehydrogenase / alcohol dehydrogenase: FE240_16635; acetaldehyde dehydrogenase / alcohol dehydrogenase: adhE (FE240_11395); alcohol dehydrogenase: yiaY (FE240_04975).
- cis-3-Chloro-2-propene-1-ol => cis-3-Chloroallyl aldehyde. cis-3-Chloro-2-propene-1-ol + NAD+ <=> cis-3-Chloroallyl aldehyde + NADH + H+ (R05234, EC 1.1.1.1). Catalysed by S-(hydroxymethyl)glutathione dehydrogenase / alcohol dehydrogenase: FE240_16635; acetaldehyde dehydrogenase / alcohol dehydrogenase: adhE; alcohol dehydrogenase: yiaY.
